A KEGG organism pathway
Organism: Lotus japonicus (Eukaryotes > Plants > Eudicots > Pea family)
The steps and any description are KEGG's general ones. This genome's genes are matched to them by orthology.

Reaction sequence 1:
1. L-Aspartate => 4-Phospho-L-aspartate. ATP + L-Aspartate <=> ADP + 4-Phospho-L-aspartate (R00480, EC 2.7.2.4). Catalysed by aspartate kinase: 130737945, 130729772; bifunctional aspartokinase / homoserine dehydrogenase 1: 130713812, 130722236.
2. 4-Phospho-L-aspartate => L-Aspartate 4-semialdehyde. L-Aspartate 4-semialdehyde + Orthophosphate + NADP+ <=> 4-Phospho-L-aspartate + NADPH + H+ (R02291, EC 1.2.1.11). Catalysed by aspartate-semialdehyde dehydrogenase: 130713513.
3. L-Aspartate 4-semialdehyde => (2S,4S)-4-Hydroxy-2,3,4,5-tetrahydrodipicolinate. L-Aspartate 4-semialdehyde + Pyruvate <=> (2S,4S)-4-Hydroxy-2,3,4,5-tetrahydrodipicolinate + H2O (R10147, EC 4.3.3.7). Catalysed by 4-hydroxy-tetrahydrodipicolinate synthase: 130713351, 130746642, 130746643, 130746644, 130746645, 130746647, 130746648, 130728150.
4. (2S,4S)-4-Hydroxy-2,3,4,5-tetrahydrodipicolinate => 2,3,4,5-Tetrahydrodipicolinate. 2,3,4,5-Tetrahydrodipicolinate + NAD+ + H2O <=> (2S,4S)-4-Hydroxy-2,3,4,5-tetrahydrodipicolinate + NADH + H+ (R04198, EC 1.17.1.8). Catalysed by 4-hydroxy-tetrahydrodipicolinate reductase: 130746212. Alternatively: 2,3,4,5-Tetrahydrodipicolinate + NADP+ + H2O <=> (2S,4S)-4-Hydroxy-2,3,4,5-tetrahydrodipicolinate + NADPH + H+ (R04199, EC 1.17.1.8). Catalysed by 4-hydroxy-tetrahydrodipicolinate reductase: 130746212.
5. 2,3,4,5-Tetrahydrodipicolinate <=> LL-2,6-Diaminoheptanedioate. LL-2,6-Diaminoheptanedioate + 2-Oxoglutarate <=> 2,3,4,5-Tetrahydrodipicolinate + L-Glutamate + H2O (R07613, EC 2.6.1.83). Catalysed by LL-diaminopimelate aminotransferase: 130711310, 130721863, 130731739, 130723704.
6. LL-2,6-Diaminoheptanedioate <=> meso-2,6-Diaminoheptanedioate (R02735, EC 5.1.1.7). Catalysed by diaminopimelate epimerase: 130743541, 130743542, 130730424.
7. meso-2,6-Diaminoheptanedioate => L-Lysine. meso-2,6-Diaminoheptanedioate <=> L-Lysine + CO2 (R00451, EC 4.1.1.20). Catalysed by diaminopimelate decarboxylase: 130730356.

Further reactions:
  L-Homoserine <=> L-Aspartate 4-semialdehyde. L-Homoserine + NAD+ <=> L-Aspartate 4-semialdehyde + NADH + H+ (R01773, EC 1.1.1.3). Catalysed by bifunctional aspartokinase / homoserine dehydrogenase 1: 130713812, 130722236.
  L-Homoserine <=> L-Aspartate 4-semialdehyde. L-Homoserine + NADP+ <=> L-Aspartate 4-semialdehyde + NADPH + H+ (R01775, EC 1.1.1.3). Catalysed by bifunctional aspartokinase / homoserine dehydrogenase 1: 130713812, 130722236.

Compounds on the reference map, across all species:
Acetyl-CoA; 2-Oxoglutarate; L-Lysine; L-Aspartate; L-Homoserine; 2-Oxoadipate; L-Aspartate 4-semialdehyde; N6-(L-1,3-Dicarboxypropyl)-L-lysine; LL-2,6-Diaminoheptanedioate; meso-2,6-Diaminoheptanedioate; L-2-Aminoadipate; (R)-2-Hydroxybutane-1,2,4-tricarboxylate; 4-Phospho-L-aspartate; L-2-Amino-6-oxoheptanedioate; 2,3,4,5-Tetrahydrodipicolinate; (Z)-But-1-ene-1,2,4-tricarboxylate; L-2-Aminoadipate 6-semialdehyde; N6-Acetyl-LL-2,6-diaminoheptanedioate; N-Succinyl-LL-2,6-diaminoheptanedioate; N-Succinyl-2-L-amino-6-oxoheptanedioate; UDP-N-acetylmuramoyl-L-alanyl-gamma-D-glutamyl-meso-2,6-diaminopimelate; UDP-N-acetylmuramoyl-L-alanyl-D-glutamyl-6-carboxy-L-lysyl-D-alanyl-D-alanine; alpha-Aminoadipoyl-S-acyl enzyme; N-Acetyl-L-2-amino-6-oxopimelate; L-2-Aminoadipate adenylate; Homoisocitrate; L-Pyrrolysine; LysW-gamma-L-alpha-aminoadipate; LysW-gamma-L-alpha-aminoadipyl 6-phosphate; LysW-gamma-L-alpha-aminoadipate 6-semialdehyde; LysW-gamma-L-lysine; (2S,4S)-4-Hydroxy-2,3,4,5-tetrahydrodipicolinate; (2R,3R)-3-Methylornithine; (2R,3R)-3-Methylornithinyl-N6-lysine; (2R,3R)-3-Methylglutamyl-5-semialdehyde-N6-lysine

This pathway is Lysine biosynthesis - Lotus japonicus.
KEGG pathway lja00300
Class: Metabolism > Amino acid metabolism

Modules complete in this genome:
  Lysine biosynthesis, DAP aminotransferase pathway, aspartate => lysine (M00527)

Related pathways:
  Glycolysis / Gluconeogenesis; Citrate cycle (TCA cycle); Alanine, aspartate and glutamate metabolism; Glycine, serine and threonine metabolism; Lysine degradation; Pyruvate metabolism; Tropane, piperidine and pyridine alkaloid biosynthesis
